AGORA2 Neisseria mucosa C102: Respiration
Organism: Neisseria mucosa C102
11 reactions and 9 genes.
Reactions are grouped by the subsystem they have in other AGORA2 strains.

1. ATP synthase (four protons for one ATP), periplasmatic (ATPS4pp)
   ADP [cytoplasm] + 4 H+ [periplasm] + phosphate [cytoplasm] => ATP [cytoplasm] + H2O [cytoplasm] + 3 H+ [cytoplasm]

2. cytochrome-c oxidase (2 protons) (CYO1b), EC 1.9.3.1
   2 Ferrocytochrome C + 2 H+ + 0.5 O2 => 2 Ferricytochrome c + H2O  (cytoplasm)
   Genes: HMPREF0604_RS08440 or HMPREF0604_RS08445 or HMPREF0604_RS08450
   MetaNetX MNXR68605

3. flavin reductase (NAD) (FLVRx), EC 1.5.1.36, 1.5.1.41
   H+ + NADH + Riboflavin => NAD+ + Reduced riboflavin  (cytoplasm)
   Genes: HMPREF0604_RS09470
   MetaNetX MNXR82867

4. ferredoxin oxidoreductase (FRDOr), EC 1.18.1.2
   Reduced ferredoxin + NADP+ <=> Oxidized ferredoxin + H+ + NADPH  (cytoplasm)
   Genes: WP_003746492.1 or HMPREF0604_RS02210 or HMPREF0604_RS02665 or WP_003746329.1
   MetaNetX MNXR2293

5. NADH dehydrogenase (ubiquinone-8 & 3.5 protons), periplasmatic (NADH6pp)
   4.5 H+ [cytoplasm] + NADH [cytoplasm] + Ubiquinone-8 [cytoplasm] => 3.5 H+ [periplasm] + NAD+ [cytoplasm] + Ubiquinol-8 [cytoplasm]

6. NADH dehydrogenase (demethylmenaquinone-8 & 2.8 protons), periplasmatic (NADH8pp)
   2-Demethylmenaquinone 8 [cytoplasm] + 3.8 H+ [cytoplasm] + NADH [cytoplasm] => 2-Demethylmenaquinol 8 [cytoplasm] + 2.8 H+ [periplasm] + NAD+ [cytoplasm]

7. Nitrate reductase (Ubiquinol-8), periplasmatic (NO3R1pp)
   2 H+ [cytoplasm] + Nitrate [cytoplasm] + Ubiquinol-8 [cytoplasm] => H2O [cytoplasm] + 2 H+ [periplasm] + Nitrite [cytoplasm] + Ubiquinone-8 [cytoplasm]

8. sn-glycerol 3-phosphate:quinone oxidoreductase (SNG3PQOR)
   Glycerol 3-phosphate + Chinone <=> Dihydroxyacetone phosphate + Hydroquinone  (cytoplasm)
   Genes: WP_003749007.1

9. Cytochrome oxidase, proton pump (Menaquinol), periplasmatic (CYOmqpp)
   4 H+ [cytoplasm] + Menaquinol 8 [cytoplasm] + 0.5 O2 [cytoplasm] => H2O [cytoplasm] + 4 H+ [periplasm] + Menaquinone 8 [cytoplasm]

10. NADH dehydrogenase (menaquinone-8 & 2 protons), periplasmatic (NADH7pp)
   3 H+ [cytoplasm] + Menaquinone 8 [cytoplasm] + NADH [cytoplasm] => 2 H+ [periplasm] + Menaquinol 8 [cytoplasm] + NAD+ [cytoplasm]

11. Nitrate reductase (Menaquinol-8), periplasmatic (NO3R2pp)
   2 H+ [cytoplasm] + Menaquinol 8 [cytoplasm] + Nitrate [cytoplasm] => H2O [cytoplasm] + 2 H+ [periplasm] + Menaquinone 8 [cytoplasm] + Nitrite [cytoplasm]

Genes: HMPREF0604_RS08440, HMPREF0604_RS08445, HMPREF0604_RS08450, HMPREF0604_RS09470, WP_003746492.1, HMPREF0604_RS02210, HMPREF0604_RS02665, WP_003746329.1, WP_003749007.1